Organism: Thiorhodococcus mannitoliphagus. Proteins placed by automatic annotation (unreviewed entries).

Sub-pathway: D-alanine from L-alanine
Step 1 of 1: alanine racemase (EC 5.1.1.1). Genes: alr (G3480_04295, A0A6P1DPQ1)
  L-alanine = D-alanine [RHEA:20249]

Pathway: D-alanine biosynthesis (amino-acid biosynthesis) in Thiorhodococcus mannitoliphagus.
